# Fructose and mannose metabolism - Candidatus Tyloplasma litorale
KEGG pathway tll00051
Organism: Candidatus Tyloplasma litorale (Prokaryotes > Bacteria > Mycoplasmatota > Tyloplasma)
The steps and any description are KEGG's general ones. This genome's genes are matched to them by orthology.
Only part of this genome's gene assignments is listed here.
Class: Metabolism > Carbohydrate metabolism

[GDP-Man biosynthesis, Fru-6P => GDP-Man (module M01000, partly present)]
(1) D-Fructose 6-phosphate <=> D-Mannose 6-phosphate. D-Mannose 6-phosphate <=> D-Fructose 6-phosphate (R00772, EC 5.3.1.8). Catalysed by mannose-6-phosphate isomerase: pmi (TYPL_0930).
(2) D-Mannose 6-phosphate <=> D-Mannose 1-phosphate (R01818, EC 5.4.2.8). Catalysed by phosphomannomutase: TYPL_0940.
(3) D-Mannose 1-phosphate => GDP-mannose. Reaction R00885.

[Further reactions]
D-Fructose 6-phosphate => D-Fructose 1,6-bisphosphate. ATP + D-Fructose 6-phosphate <=> ADP + D-Fructose 1,6-bisphosphate (R00756, EC 2.7.1.11). Catalysed by 6-phosphofructokinase 1: pfkA (TYPL_3600).
D-Fructose 1,6-bisphosphate <=> D-Glyceraldehyde 3-phosphate. D-Fructose 1,6-bisphosphate <=> Glycerone phosphate + D-Glyceraldehyde 3-phosphate (R01068, EC 4.1.2.13). Catalysed by fructose-bisphosphate aldolase, class II: fbaA (TYPL_0370).
D-Glyceraldehyde 3-phosphate <=> Glycerone phosphate (R01015, EC 5.3.1.1). Catalysed by triosephosphate isomerase (TIM): tpiA (TYPL_3670).
D-Fructose 1-phosphate <=> Glycerone phosphate + D-Glyceraldehyde (R02568, EC 4.1.2.13). Catalysed by fructose-bisphosphate aldolase, class II: fbaA.
